Pathway: Arginine biosynthesis - Solidesulfovibrio sp. DCME
KEGG pathway soli00220
Organism: Solidesulfovibrio sp. DCME (Prokaryotes > Bacteria > Thermodesulfobacteriota > Solidesulfovibrio)
Derived from the reference map by orthology, which does not show that the pathway is active here.
Only part of this genome's gene assignments is listed here.
Class: Metabolism > Amino acid metabolism

Ornithine-ammonia cycle (module M00978, partly present)
(1) Ammonia => L-Glutamine. Reaction R00253.
(2) L-Glutamine => Carbamoyl phosphate. 2 ATP + L-Glutamine + HCO3- + H2O <=> 2 ADP + Orthophosphate + L-Glutamate + Carbamoyl phosphate (R00575, EC 6.3.5.5). Catalysed by carbamoyl-phosphate synthase large subunit: carB (ACP59X_09580); carbamoyl-phosphate synthase small subunit: carA (ACP59X_11705).
(3) Carbamoyl phosphate => L-Citrulline. Carbamoyl phosphate + L-Ornithine <=> Orthophosphate + L-Citrulline (R01398, EC 2.1.3.3). Catalysed by ornithine carbamoyltransferase: argF (ACP59X_09560).
(4) L-Citrulline => N-(L-Arginino)succinate. Reaction R01954.
(5) N-(L-Arginino)succinate => L-Arginine. N-(L-Arginino)succinate <=> Fumarate + L-Arginine (R01086, EC 4.3.2.1). Catalysed by argininosuccinate lyase: argH (ACP59X_09570).
(6) L-Arginine => CO2 + Ammonia. Reaction R13308.

Further reactions
* N-Acetyl-L-glutamate => N-Acetyl-L-glutamate 5-phosphate. ATP + N-Acetyl-L-glutamate <=> ADP + N-Acetyl-L-glutamate 5-phosphate (R02649, EC 2.7.2.8). Catalysed by acetylglutamate kinase: argB (ACP59X_20880).
* N-Acetyl-L-glutamate 5-phosphate => N-Acetyl-L-glutamate 5-semialdehyde. N-Acetyl-L-glutamate 5-semialdehyde + Orthophosphate + NADP+ <=> N-Acetyl-L-glutamate 5-phosphate + NADPH + H+ (R03443, EC 1.2.1.38). Catalysed by N-acetyl-gamma-glutamyl-phosphate reductase: argC (ACP59X_03125).
* L-Glutamine => Ammonia. L-Glutamine + H2O <=> L-Glutamate + Ammonia (R00256, EC 6.3.5.5). Catalysed by carbamoyl-phosphate synthase large subunit: carB; carbamoyl-phosphate synthase small subunit: carA.
